Fluorobenzoate degradation - Streptomyces cynarae
KEGG pathway scyn00364
Organism: Streptomyces cynarae (Prokaryotes > Bacteria > Actinomycetota > Streptomyces)
Derived from the reference map by orthology, which does not show that the pathway is active here.
Class: Metabolism > Xenobiotics biodegradation and metabolism

[Reactions]
* 2-Bromomaleylacetate => 2-Maleylacetate. 2-Bromomaleylacetate + NADH + H+ <=> 2-Maleylacetate + NAD+ + Bromide (R07781, EC 1.3.1.32). Catalysed by maleylacetate reductase: N8I84_06520, N8I84_40635.
* Bromoxynil => 3,5-Dibromo-4-hydroxybenzamide. Bromoxynil + H2O <=> 3,5-Dibromo-4-hydroxybenzamide (R07780, EC 4.2.1.84). Catalysed by nitrile hydratase subunit alpha: nthA (N8I84_37455); nitrile hydratase subunit beta: nthB (N8I84_37460).
* 5-Fluoromuconolactone => 2-Maleylacetate. 5-Fluoromuconolactone + H2O <=> 2-Maleylacetate + Hydrofluoric acid (R08120, EC 3.1.1.45). Catalysed by carboxymethylenebutenolidase: N8I84_02585, N8I84_37875.
* 4-Fluoromuconolactone => 2-Maleylacetate. 4-Fluoromuconolactone + H2O <=> 2-Maleylacetate + Hydrofluoric acid (R08121, EC 3.1.1.45). Catalysed by carboxymethylenebutenolidase: N8I84_02585, N8I84_37875.
